A KEGG organism pathway
Organism: Pseudomonas rhizophila (Prokaryotes > Bacteria > other Gammaproteobacteria > Pseudomonas)
The steps and any description are KEGG's general ones. This genome's genes are matched to them by orthology.

[Reaction sequence 1]
1) L-Tyrosine <=> 3-(4-Hydroxyphenyl)pyruvate. L-Tyrosine + 2-Oxoglutarate <=> 3-(4-Hydroxyphenyl)pyruvate + L-Glutamate (R00734, EC 2.6.1.1, 2.6.1.57, 2.6.1.9). Catalysed by aspartate aminotransferase: CRX69_12410; histidinol-phosphate aminotransferase: CRX69_08510, CRX69_12975; aromatic-amino-acid transaminase: CRX69_14320.
2) 3-(4-Hydroxyphenyl)pyruvate => Homogentisate. 3-(4-Hydroxyphenyl)pyruvate + Oxygen <=> Homogentisate + CO2 (R02521, EC 1.13.11.27). Catalysed by 4-hydroxyphenylpyruvate dioxygenase: hppD (CRX69_20310).
3) Homogentisate => 4-Maleylacetoacetate. Homogentisate + Oxygen <=> 4-Maleylacetoacetate (R02519, EC 1.13.11.5). Catalysed by homogentisate 1,2-dioxygenase: CRX69_08690.
4) 4-Maleylacetoacetate <=> 4-Fumarylacetoacetate (R03181, EC 5.2.1.2). Catalysed by maleylacetoacetate isomerase: maiA (CRX69_08700).
5) 4-Fumarylacetoacetate => Acetoacetate + Fumarate. Acetoacetate + Fumarate <=> 4-Fumarylacetoacetate + H2O (R01364, EC 3.7.1.2). Catalysed by fumarylacetoacetase: fahA (CRX69_08695).

[Reaction sequence 2]
1) 3,4-Dihydroxyphenylacetate <=> 2-Hydroxy-5-carboxymethylmuconate semialdehyde. 3,4-Dihydroxyphenylacetate + Oxygen <=> 2-Hydroxy-5-carboxymethylmuconate semialdehyde (R03303, EC 1.13.11.15). Catalysed by 3,4-dihydroxyphenylacetate 2,3-dioxygenase: hpaD (CRX69_05730).
2) 2-Hydroxy-5-carboxymethylmuconate semialdehyde <=> 5-Carboxymethyl-2-hydroxymuconate. 2-Hydroxy-5-carboxymethylmuconate semialdehyde + NAD+ + H2O <=> 5-Carboxymethyl-2-hydroxymuconate + NADH + H+ (R04418, EC 1.2.1.60). Catalysed by 5-carboxymethyl-2-hydroxymuconic-semialdehyde dehydrogenase: hpaE (CRX69_05735).
3) 5-Carboxymethyl-2-hydroxymuconate <=> 5-Carboxy-2-oxohept-3-enedioate (R04379, EC 5.3.3.10). Catalysed by 5-carboxymethyl-2-hydroxymuconate isomerase: CRX69_05725, CRX69_11990.
4) 5-Carboxy-2-oxohept-3-enedioate => 2-Hydroxyhepta-2,4-dienedioate. 5-Carboxy-2-oxohept-3-enedioate <=> 2-Hydroxyhepta-2,4-dienedioate + CO2 (R04380, EC 4.1.1.68). Catalysed by 5-oxopent-3-ene-1,2,5-tricarboxylate decarboxylase / 2-hydroxyhepta-2,4-diene-1,7-dioate isomerase: CRX69_05740, CRX69_05745.
5) 2-Hydroxyhepta-2,4-dienedioate <=> 2-Oxohept-3-enedioate. 2-Oxohept-3-enedioate <=> 2-Hydroxyhepta-2,4-dienedioate (R04134, EC 5.3.3.-). Catalysed by 5-oxopent-3-ene-1,2,5-tricarboxylate decarboxylase / 2-hydroxyhepta-2,4-diene-1,7-dioate isomerase: CRX69_05740, CRX69_05745.

[Further reactions]
  3,4-Dihydroxyphenylacetaldehyde => 3,4-Dihydroxyphenylacetate. 3,4-Dihydroxyphenylacetaldehyde + NAD+ + H2O <=> 3,4-Dihydroxyphenylacetate + NADH + H+ (R03300, EC 1.2.1.39). Catalysed by phenylacetaldehyde dehydrogenase: CRX69_05635.
  Tyramine => 4-Hydroxyphenylacetaldehyde. Tyramine + H2O + Oxygen <=> 4-Hydroxyphenylacetaldehyde + Ammonia + Hydrogen peroxide (R02382, EC 1.4.3.4). Catalysed by monoamine oxidase: CRX69_24605.
  4-Hydroxyphenylacetaldehyde <=> 4-Hydroxyphenylacetate. 4-Hydroxyphenylacetaldehyde + NAD+ + H2O <=> 4-Hydroxyphenylacetate + NADH + H+ (R02695, EC 1.2.1.39). Catalysed by phenylacetaldehyde dehydrogenase: CRX69_05635.
  4-Hydroxyphenylacetate => 3,4-Dihydroxyphenylacetate. 4-Hydroxyphenylacetate + Oxygen + NADH + H+ <=> 3,4-Dihydroxyphenylacetate + NAD+ + H2O (R02698, EC 1.14.14.9). Catalysed by 4-hydroxyphenylacetate 3-hydroxylase, reductase component: CRX69_05700; 4-hydroxyphenylacetate 3-monooxygenase: CRX69_05695.
  2-Hydroxyhepta-2,4-dienedioate => 2,4-Dihydroxyhept-2-enedioate. 2-Hydroxyhepta-2,4-dienedioate + H2O <=> 2,4-Dihydroxyhept-2-enedioate (R06897, EC 4.2.1.-). Catalysed by 2-oxo-hept-3-ene-1,7-dioate hydratase: hpaH (CRX69_05715).
  2,4-Dihydroxyhept-2-enedioate => Succinate semialdehyde. Succinate semialdehyde + Pyruvate <=> 2,4-Dihydroxyhept-2-enedioate (R01647, EC 4.1.2.52). Catalysed by 4-hydroxy-2-oxoheptanedioate aldolase: hpaI (CRX69_05710).
  Succinate semialdehyde => Succinate. Succinate semialdehyde + NAD+ + H2O <=> Succinate + NADH + H+ (R00713, EC 1.2.1.16). Catalysed by succinate-semialdehyde dehydrogenase / glutarate-semialdehyde dehydrogenase: CRX69_25685, gabD (CRX69_15675), CRX69_15845.
  Succinate semialdehyde => Succinate. Succinate semialdehyde + NADP+ + H2O <=> Succinate + NADPH + H+ (R00714, EC 1.2.1.16, 1.2.1.79). Catalysed by succinate-semialdehyde dehydrogenase / glutarate-semialdehyde dehydrogenase: CRX69_25685, gabD, CRX69_15845.
  2-Oxohept-3-enedioate => 2,4-Dihydroxyhept-2-enedioate. 2-Oxohept-3-enedioate + H2O <=> 2,4-Dihydroxyhept-2-enedioate (R04132, EC 4.2.1.-). Catalysed by 2-oxo-hept-3-ene-1,7-dioate hydratase: hpaH.
  Dopamine => 3,4-Dihydroxyphenylacetaldehyde. Dopamine + H2O + Oxygen <=> 3,4-Dihydroxyphenylacetaldehyde + Ammonia + Hydrogen peroxide (R04300, EC 1.4.3.4). Catalysed by monoamine oxidase: CRX69_24605.
  3-Methoxytyramine => 3-Methoxy-4-hydroxyphenylacetaldehyde. 3-Methoxytyramine + H2O + Oxygen <=> 3-Methoxy-4-hydroxyphenylacetaldehyde + Hydrogen peroxide + Ammonia (R04890, EC 1.4.3.4). Catalysed by monoamine oxidase: CRX69_24605.
  L-Noradrenaline => 3,4-Dihydroxymandelaldehyde. L-Noradrenaline + H2O + Oxygen <=> 3,4-Dihydroxymandelaldehyde + Ammonia + Hydrogen peroxide (R02532, EC 1.4.3.4). Catalysed by monoamine oxidase: CRX69_24605.
  L-Normetanephrine => 3-Methoxy-4-hydroxyphenylglycolaldehyde. L-Normetanephrine + H2O + Oxygen <=> 3-Methoxy-4-hydroxyphenylglycolaldehyde + Ammonia + Hydrogen peroxide (R04893, EC 1.4.3.4). Catalysed by monoamine oxidase: CRX69_24605.
  L-Adrenaline => 3,4-Dihydroxymandelaldehyde. L-Adrenaline + H2O + Oxygen <=> 3,4-Dihydroxymandelaldehyde + Methylamine + Hydrogen peroxide (R02919, EC 1.4.3.4). Catalysed by monoamine oxidase: CRX69_24605.
  L-Metanephrine => 3-Methoxy-4-hydroxyphenylglycolaldehyde. L-Metanephrine + H2O + Oxygen <=> 3-Methoxy-4-hydroxyphenylglycolaldehyde + Hydrogen peroxide + Methylamine (R04894, EC 1.4.3.4). Catalysed by monoamine oxidase: CRX69_24605.
  3,4-Dihydroxyphenylethyleneglycol <=> 3,4-Dihydroxymandelaldehyde. 3,4-Dihydroxyphenylethyleneglycol + NAD+ <=> 3,4-Dihydroxymandelaldehyde + NADH + H+ (R04880, EC 1.1.1.1). Catalysed by S-(hydroxymethyl)glutathione dehydrogenase / alcohol dehydrogenase: CRX69_03845; alcohol dehydrogenase: CRX69_11620.

This pathway is Tyrosine metabolism - Pseudomonas rhizophila.
KEGG pathway prhz00350
Class: Metabolism > Amino acid metabolism

[Modules complete in this genome]
  Tyrosine degradation, tyrosine => homogentisate (M00044)
  Homoprotocatechuate degradation, homoprotocatechuate => 2-oxohept-3-enedioate (M00533)
